Organism: Fonsecaea multimorphosa CBS 102226. Proteins placed by automatic annotation (unreviewed entries).

Sub-pathway: D-glucuronate from myo-inositol
Step 1 of 1: inositol oxygenase (EC 1.13.99.1). Genes: Z520_07403 (A0A0D2K103)
  myo-inositol + O2 = D-glucuronate + H2O + H(+) [RHEA:23696]

Pathway: myo-inositol degradation into D-glucuronate (polyol metabolism) in Fonsecaea multimorphosa CBS 102226.
